L-arginine biosynthesis in Sphingomonas guangdongensis

Class: Amino-acid biosynthesis. Proteins placed by automatic annotation (unreviewed entries).

Sub-pathway: N(2)-acetyl-L-ornithine from L-glutamate
Step 1 of 4: amino-acid N-acetyltransferase (EC 2.3.1.1); glutamate N-acetyltransferase (EC 2.3.1.35). Genes: argJ (SAMN06297144_2109, A0A285QYF0)
  L-glutamate + acetyl-CoA = N-acetyl-L-glutamate + CoA + H(+) [RHEA:24292]
  N(2)-acetyl-L-ornithine + L-glutamate = N-acetyl-L-glutamate + L-ornithine [RHEA:15349]
Step 2 of 4: acetylglutamate kinase (EC 2.7.2.8). Genes: argB (SAMN06297144_0677, A0A285QI00)
  N-acetyl-L-glutamate + ATP = N-acetyl-L-glutamyl 5-phosphate + ADP [RHEA:14629]
Step 3 of 4: N-acetyl-gamma-glutamyl-phosphate reductase (EC 1.2.1.38). Genes: argC (SAMN06297144_2213, A0A285R406)
  N-acetyl-L-glutamate 5-semialdehyde + phosphate + NADP(+) = N-acetyl-L-glutamyl 5-phosphate + NADPH + H(+) [RHEA:21588]
Step 4 of 4: acetylornithine transaminase (EC 2.6.1.11). Genes: argD (SAMN06297144_0086, A0A285Q9H0)
  N(2)-acetyl-L-ornithine + 2-oxoglutarate = N-acetyl-L-glutamate 5-semialdehyde + L-glutamate [RHEA:18049]

Sub-pathway: carbamoyl phosphate from bicarbonate
Step 1 of 1: carbamoyl-phosphate synthase (glutamine-hydrolyzing) (EC 6.3.5.5). Genes: carA (SAMN06297144_3013, A0A285R192)
  hydrogencarbonate + L-glutamine + 2 ATP + H2O = carbamoyl phosphate + L-glutamate + 2 ADP + phosphate + 2 H(+) [RHEA:18633]
  L-glutamine + H2O = L-glutamate + NH4(+) [RHEA:15889]
Step 1 of 1: carbamoyl-phosphate synthase (glutamine-hydrolyzing) (EC 6.3.5.5); carbamoyl-phosphate synthase (ammonia) (EC 6.3.4.16). Genes: carB (SAMN06297144_3011, A0A285R178)
  hydrogencarbonate + L-glutamine + 2 ATP + H2O = carbamoyl phosphate + L-glutamate + 2 ADP + phosphate + 2 H(+) [RHEA:18633]
  hydrogencarbonate + NH4(+) + 2 ATP = carbamoyl phosphate + 2 ADP + phosphate + 2 H(+) [RHEA:18029]

Sub-pathway: L-arginine from L-ornithine and carbamoyl phosphate
Step 2 of 3: argininosuccinate synthase (EC 6.3.4.5). Genes: argG (SAMN06297144_0711, A0A285QE02)
  L-citrulline + L-aspartate + ATP = 2-(N(omega)-L-arginino)succinate + AMP + diphosphate + H(+) [RHEA:10932]
Step 3 of 3: argininosuccinate lyase (EC 4.3.2.1). Genes: argH (SAMN06297144_0901, A0A285QF60)
  2-(N(omega)-L-arginino)succinate = fumarate + L-arginine [RHEA:24020]
